Chloroalkane and chloroalkene degradation - Ahrensia marina
KEGG pathway amax00625
Organism: Ahrensia marina (Prokaryotes > Bacteria > Alphaproteobacteria > Ahrensia)
Genes are placed on KEGG's reference pathway by orthology. The organism may not use every step.
Class: Metabolism > Xenobiotics biodegradation and metabolism

Reactions:
- Chloroacetic acid => Glycolate. Chloroacetic acid + H2O <=> Glycolate + Hydrochloric acid (R05287, EC 3.8.1.2, 3.8.1.3). Catalysed by 2-haloacid dehalogenase: ABWH92_16980; haloacetate dehalogenase: ABWH92_06655, ABWH92_10015.
- trans-3-Chloro-2-propene-1-ol => trans-3-Chloroallyl aldehyde. trans-3-Chloro-2-propene-1-ol + NAD+ <=> trans-3-Chloroallyl aldehyde + NADH + H+ (R05233, EC 1.1.1.1). Catalysed by S-(hydroxymethyl)glutathione dehydrogenase / alcohol dehydrogenase: ABWH92_18175.
- cis-3-Chloro-2-propene-1-ol => cis-3-Chloroallyl aldehyde. cis-3-Chloro-2-propene-1-ol + NAD+ <=> cis-3-Chloroallyl aldehyde + NADH + H+ (R05234, EC 1.1.1.1). Catalysed by S-(hydroxymethyl)glutathione dehydrogenase / alcohol dehydrogenase: ABWH92_18175.
